7,8-dihydroneopterin triphosphate biosynthesis in Marine Group I thaumarchaeote SCGC AAA799-E16

Class: Cofactor biosynthesis. Proteins placed by automatic annotation (unreviewed entries).

Sub-pathway: 7,8-dihydroneopterin triphosphate from GTP
Step 1 of 1: GTP cyclohydrolase I (EC 3.5.4.16). Genes: folE (AAA799E16_00816, A0A081S682)
  GTP + H2O = 7,8-dihydroneopterin 3'-triphosphate + formate + H(+) [RHEA:17473]
